beta-Lactam resistance - Acinetobacter nosocomialis
KEGG pathway ano01501
Organism: Acinetobacter nosocomialis (Prokaryotes > Bacteria > other Gammaproteobacteria > Acinetobacter)
Projected from a reference pathway through KEGG orthologs, so not all of it need apply to this organism.
Class: Human Diseases > Drug resistance: antimicrobial

The beta-lactam antibiotics are the most widely used group of antibiotics, which exert their effect by interfering with the structural crosslinking of peptidoglycans in bacterial cell walls. Over the past decades, a rapid increase in the number of beta-lactam-resistant clinical isolates is observed. Bacterial resistance to beta-lactam antibiotics can be achieved by any of the following strategies: producing inactivating enzymes called beta-lactamases, altering the beta-lactam targets of penicillin-binding proteins (PBPs), reducing transport of beta-lactams into the periplasmic space via changes in porins, and using the mechanisms for exclusion of beta-lactams by way of efflux pumps. Resistance may result from intrinsic properties of organisms, through gene mutations, and through plasmid- and transposon-specified genes.

## Interactions and regulation (reference wiring, genes placed by orthology)
- RR32_07920 [adeN] represses expression of RR32_03295 [acrA]/RR32_03820 [acrA]/RR32_04525 [acrA], RR32_03290 [acrB] group (RR32_03290 [acrB], RR32_03815 [acrB], RR32_04210 [acrB], RR32_04530 [acrB], RR32_09145 [acrB]) and RR32_03810 [oprM]/RR32_15470 [oprM]/RR32_18705 [oprM].
- RR32_05590 [blaADC] inhibits beta-Lactam antibiotics.
- beta-Lactam antibiotics inhibits RR32_01600 [mrcA], RR32_13055 [mrdA], RR32_01570 [ftsI] and the complex of RR32_03290 [acrB] group + RR32_03295 [acrA]/RR32_03820 [acrA]/RR32_04525 [acrA] + RR32_04695 [tolC] group (RR32_04695 [tolC], RR32_16785 [tolC], RR32_03810 [oprM], RR32_15470 [oprM], RR32_18705 [oprM]).
- beta-Lactam antibiotics indirectly activates RR32_05485 [ampG]/RR32_11925 [ampG].
- RR32_05485 [ampG]/RR32_11925 [ampG] indirectly activates RR32_15580 [nagZ].
- RR32_09295 [bla2]/RR32_18615 [blaNDM] inhibits beta-Lactam antibiotics.

## Genes
- RR32_05485: transporter [K08218]
- RR32_11925: hypothetical protein [K08218]
- RR32_15580: beta-hexosaminidase [K01207; EC 3.2.1.52]
- RR32_07920: TetR family transcriptional regulator [K18137]
- RR32_03295: hemolysin D [K03585]
- RR32_03820: hemolysin D [K03585]
- RR32_04525: acriflavine resistance protein E [K03585]
- RR32_03290: nodulation protein NolG [K18138]
- RR32_03815: multidrug transporter [K18138]
- RR32_04210: multidrug transporter [K18138]
- RR32_04530: multidrug transporter [K18138]
- RR32_09145: multidrug transporter [K18138]
- RR32_03810: adenine deaminase [K18139]
- RR32_15470: RND transporter [K18139]
- RR32_18705: multidrug transporter [K18139]
- RR32_04695: transporter [K12340]
- RR32_16785: RND transporter [K12340]
- RR32_01600: penicillin-binding protein [K05366; EC 2.4.99.28, 3.4.16.4]
- RR32_13055: penicillin-binding protein [K05515; EC 3.4.16.4]
- RR32_01570: peptide ABC transporter permease [K03587; EC 3.4.16.4]
- RR32_09295: metallo-beta-lactamase [K17837; EC 3.5.2.6]
- RR32_18615: beta-lactamase [K18780; EC 3.5.2.6]
- RR32_05590: beta-lactamase [K20319; EC 3.5.2.6]

## Modules complete in this genome
- Carbapenem resistance (M00851)
